Organism: Luteolibacter luteus G-1-1-1, genome GCF_012913485.1 (Verrucomicrobiota); 1 of 25 orthologous groups of one pathway present.

- TssD, Type VI secretion system tube protein TssD/Hcp (COG3157): HHL09_RS10665 (WP_169454625.1, 178 aa), HHL09_RS13435 (WP_169455142.1, 181 aa), HHL09_RS13440 (WP_169455143.1, 294 aa), HHL09_RS17075 (WP_169455825.1, 194 aa), HHL09_RS17080 (WP_169455826.1, 320 aa)
Not found in this genome: TssA (COG3515), TssB (COG3516), TssC (COG3517), TssE (COG3518), TssF (COG3519), TssG (COG3520), TssI (COG3501), TssJ (COG3521), TssK (COG3522), TssL (COG3455), TssM (COG3523), TssN (COG6047), TssO (COG6048), Fha1 (COG3456), PAAR (COG4104), TagF (COG3913), TagJ (COG4455), TagO (COG6040), Tai4 (COG6045), Tsi6 (COG6042), Tsi6 (COG6043), TsiV (COG6046), Tae4 (COG6044), VasL (COG6041)

Pathway or system: Type VI secretion system.
